DUMP biosynthesis in Buchnera aphidicola (Stegophylla sp.)

Class: Pyrimidine metabolism. Proteins placed by automatic annotation (unreviewed entries).

Sub-pathway: dUMP from dCTP (dUTP route)
Step 2 of 2: dUTP diphosphatase (EC 3.6.1.23). Genes: dut (D9V79_01805, A0A4D6YKT5)
  dUTP + H2O = dUMP + diphosphate + H(+) [RHEA:10248]
